Adenosylcobalamin biosynthesis in Corynebacterium vitaeruminis DSM 20294

Class: Cofactor biosynthesis. Proteins placed by automatic annotation (unreviewed entries).

Sub-pathway: cob(II)yrinate a,c-diamide from precorrin-2 (aerobic route)
Step 9 of 10: hydrogenobyrinic acid a,c-diamide synthase (glutamine-hydrolyzing) (EC 6.3.5.9). Genes: cobB (B843_08300, W5Y2C7)
  hydrogenobyrinate + 2 L-glutamine + 2 ATP + 2 H2O = hydrogenobyrinate a,c-diamide + 2 L-glutamate + 2 ADP + 2 phosphate + 2 H(+) [RHEA:12544]

Sub-pathway: adenosylcobalamin from cob(II)yrinate a,c-diamide
Step 2 of 7: corrinoid adenosyltransferase (EC 2.5.1.17). Genes: B843_10695 (W5Y3P1)
  2 cob(II)alamin + reduced [electron-transfer flavoprotein] + 2 ATP = 2 adenosylcob(III)alamin + 2 triphosphate + oxidized [electron-transfer flavoprotein] + 3 H(+) [RHEA:28671]
  2 cob(II)yrinate a,c diamide + reduced [electron-transfer flavoprotein] + 2 ATP = 2 adenosylcob(III)yrinate a,c-diamide + 2 triphosphate + oxidized [electron-transfer flavoprotein] + 3 H(+) [RHEA:11528]
Step 5 of 7: adenosylcobinamide-phosphate guanylyltransferase (EC 2.7.7.62); adenosylcobinamide kinase (EC 2.7.1.156). Genes: B843_09140 (W5Y9K5)
  adenosylcob(III)inamide phosphate + GTP + H(+) = adenosylcob(III)inamide-GDP + diphosphate [RHEA:22712]
  adenosylcob(III)inamide + GTP = adenosylcob(III)inamide phosphate + GDP + H(+) [RHEA:15765]
  adenosylcob(III)inamide + ATP = adenosylcob(III)inamide phosphate + ADP + H(+) [RHEA:15769]
Step 7 of 7: adenosylcobinamide-GDP ribazoletransferase (EC 2.7.8.26). Genes: cobS (B843_09150, W5Y2W2)
  alpha-ribazole + adenosylcob(III)inamide-GDP = adenosylcob(III)alamin + GMP + H(+) [RHEA:16049]
  alpha-ribazole 5'-phosphate + adenosylcob(III)inamide-GDP = adenosylcob(III)alamin 5'-phosphate + GMP + H(+) [RHEA:23560]

Not placed at a step:
Other members. Genes: cbiN (B843_04050, W5XZR4), B843_06985 (W5Y0N4), B843_06970 (W5Y1G2), B843_06995 (W5Y1G7), B843_06975 (W5Y1L7), cobD (B843_09355, W5Y1U9), cbiM (B843_04045, W5Y6Q0), B843_06990 (W5Y8F7), cobQ (B843_08340, W5Y957)
